One subsystem of AGORA2 Alcaligenes faecalis NBIB 017, a genome-scale metabolic model of Alcaligenes faecalis NBIB 017, version 2.01: 7 reactions and 10 genes.

1. 5aizc decarboxylase, EC 4.1.1.21
   5-amino-1-(5-phospho-D-ribosyl)imidazole-4-carboxylate + proton => 5-amino-1-(5-phospho-D-ribosyl)imidazole + Carbon dioxide  (cytosol)
   Genes: (Alcaligenes_faecalis_NBIB_017__.RAST.CDS.1173 and Alcaligenes_faecalis_NBIB_017__.RAST.CDS.1174) or Alcaligenes_faecalis_NBIB_017__.RAST.CDS.1174 or Alcaligenes_faecalis_NBIB_017__.RAST.CDS.1173

2. Adenosine Deaminase, EC 3.5.4.4
   Adenosine + Water + proton => Inosine + Ammonium  (cytosol)
   Genes: Alcaligenes_faecalis_NBIB_017__.RAST.CDS.1440

3. allantoinase, EC 3.5.2.5
   Allantoin + Water => allantoate + proton  (cytosol)
   Genes: Alcaligenes_faecalis_NBIB_017__.RAST.CDS.2192

4. Guanine Deaminase, EC 3.5.4.3
   Guanine + Water + proton => Ammonium + Xanthine  (cytosol)
   Genes: Alcaligenes_faecalis_NBIB_017__.RAST.CDS.72 or Alcaligenes_faecalis_NBIB_017__.RAST.CDS.461

5. xanthine phosphoribosyltransferase, EC 2.4.2.22, 2.4.2.8
   5-Phospho-alpha-D-ribose 1-diphosphate + Xanthine => Diphosphate + Xanthosine 5-phosphate  (cytosol)
   Genes: Alcaligenes_faecalis_NBIB_017__.RAST.CDS.468

6. Xanthine:NAD+ Oxidoreductase, EC 1.17.1.4
   Water + Nicotinamide adenine dinucleotide + Xanthine => proton + Nicotinamide adenine dinucleotide - reduced + Urate  (cytosol)
   Genes: Alcaligenes_faecalis_NBIB_017__.RAST.CDS.459 and Alcaligenes_faecalis_NBIB_017__.RAST.CDS.458 and Alcaligenes_faecalis_NBIB_017__.RAST.CDS.458

7. 5-Nucleotidase (IMP), EC 3.1.3.5, 3.1.3.99
   Water + IMP => Inosine + hydrogenphosphate  (cytosol)
   Genes: Alcaligenes_faecalis_NBIB_017__.RAST.CDS.3420

Genes: Alcaligenes_faecalis_NBIB_017__.RAST.CDS.1173, Alcaligenes_faecalis_NBIB_017__.RAST.CDS.1174, Alcaligenes_faecalis_NBIB_017__.RAST.CDS.1440, Alcaligenes_faecalis_NBIB_017__.RAST.CDS.2192, Alcaligenes_faecalis_NBIB_017__.RAST.CDS.72, Alcaligenes_faecalis_NBIB_017__.RAST.CDS.461, Alcaligenes_faecalis_NBIB_017__.RAST.CDS.3420, Alcaligenes_faecalis_NBIB_017__.RAST.CDS.468, Alcaligenes_faecalis_NBIB_017__.RAST.CDS.459, Alcaligenes_faecalis_NBIB_017__.RAST.CDS.458

Subsystem: Purine catabolism